MapMan bin: Cytoskeleton organisation > nuclear dynamics
Species: Eucalyptus grandis
Database: MapMan bin assignment (PLAZA 5.0)
Identifier: 20.4
Parent bin: Cytoskeleton organisation
Child terms with annotated genes: Cytoskeleton organisation > nuclear dynamics > nuclear envelope to cytoskeleton bridging (2); Cytoskeleton organisation > nuclear dynamics > nuclear movement (4); Cytoskeleton organisation > nuclear dynamics > nuclear shape determination (10)

Cytoskeleton organisation > nuclear dynamics > nuclear envelope to cytoskeleton bridging (2):
- LOC104425263 (protein SINE1)
- LOC104442846 (protein SINE1)

Cytoskeleton organisation > nuclear dynamics > nuclear movement (4):
- LOC104421180 (SUN domain-containing protein 1)
- LOC104422058 (WPP domain-interacting tail-anchored protein 1)
- LOC104450380 (WPP domain-interacting protein 1)
- LOC104453861 (WPP domain-interacting tail-anchored protein 2)

Cytoskeleton organisation > nuclear dynamics > nuclear shape determination (10):
LOC104438378, LOC104431421, LOC104422081, LOC104453830, LOC104418412, LOC104415956, LOC104444004, LOC104449791, LOC104456897, Eucgr.A00773
